651561.15 (emmamglass/ProbioticsAndWomensHealth): Methane metabolism
Organism: Chryseobacterium arthrosphaerae
9 reactions and 12 genes.
The model file names no subsystems; reactions are grouped by the subsystem or pathway that their identifiers have in BiGG, VMH, KEGG or MetaCyc, so a group may be only a fragment of its pathway.
Identifiers like muh:HYN43_007870 are KEGG genes, often of other species, which seem to stand in for this genome's matching genes.

- S-(Hydroxymethyl)glutathione + NAD <=> S-Formylglutathione + NADH + H+ in the cytosol. RXN-2962 (EC 1.-.-.-, 1.1.1.284), encoded by muh:HYN43_007870.
- H2O + S-Formylglutathione <=> GSH + Formate + H+ in the cytosol. S-FORMYLGLUTATHIONE-HYDROLASE-RXN (EC 3.1.2.12), encoded by abas:ACPOL_2275 or pgi:PG_0425.
- NADP + Formate => NADPH + CO2 in the cytosol. Formate dehydrogenase (NADP+) (EC 1.17.1.10, 1.2.1.43), encoded by glo:Glov_0661.
- Glycerone-phosphate + Glyceraldehyde3-phosphate <=> D-fructose-1,6-bisphosphate in the cytosol. Fructose-Bisphosphate Aldolase, Putative (EC 4.1.2.13), encoded by carh:EGY05_22170.
- H2O + D-fructose-1,6-bisphosphate <=> Phosphate + D-fructose-6-phosphate in the cytosol. Fructose-1,6-Bisphosphatase, Putative / D-Fructose-1,6-Bisphosphate 1-Phosphohydrolase, Putative / Fbpase, Putative (EC 3.1.3.11), encoded by carh:EGY05_15320.
- ATP + D-fructose-6-phosphate <=> ADP + H+ + D-fructose-1,6-bisphosphate in the cytosol. Phosphofructokinase (EC 2.7.1.11), encoded by carh:EGY05_17855.
- CoM-S-S-CoB + Dihydromethanophenazine <=> HTP + Methanophenazine + CoM in the cytosol. Coenzyme B:coenzyme M:methanophenazine oxidoreductase (EC 1.8.98.1), encoded by dti:Desti_5348 or carh:EGY05_20490.
- Methanamine + L-Glutamate <=> N-Methyl-L-glutamate + NH3 in the cytosol. Methylamine:L-glutamate N-methyltransferase (EC 2.1.1.21), encoded by spl:Spea_3227.
- L-Serine + H4MPT <=> 5,10-Methylenetetrahydromethanopterin + H2O + Glycine in the cytosol. 5,10-methylenetetrahydromethanopterin:glycine hydroxymethyltransferase (EC 2.1.2.-, 2.1.2.1), encoded by carh:EGY05_16540 or aji:C0Z10_10315.